A KEGG organism pathway
Organism: Oceanobacillus jeddahense (Prokaryotes > Bacteria > Bacilli > Oceanobacillus)
Derived from the reference map by orthology, which does not show that the pathway is active here.
Only part of this genome's gene assignments is listed here.

[Reactions]
- 5-Oxoproline => L-Glutamate. ATP + 5-Oxoproline + 2 H2O <=> ADP + Orthophosphate + L-Glutamate (R00251, EC 3.5.2.9). Catalysed by 5-oxoprolinase (ATP-hydrolysing) subunit A: NP439_07750, NP439_19720.
- Glutathione => Glutathione disulfide. Hydrogen peroxide + 2 Glutathione <=> Glutathione disulfide + 2 H2O (R00274, EC 1.11.1.9). Catalysed by glutathione peroxidase: NP439_05395.
- Glutathione => Cys-Gly + L-Glutamate. Glutathione + H2O <=> Cys-Gly + L-Glutamate (R00494, EC 3.4.19.13). Catalysed by gamma-glutamyltranspeptidase / glutathione hydrolase: ggt (NP439_01175), ggt (NP439_19490).
- Glutathione + L-Amino acid => (5-L-Glutamyl)-L-amino acid + Cys-Gly. Glutathione + L-Amino acid <=> Cys-Gly + (5-L-Glutamyl)-L-amino acid (R01262, EC 2.3.2.2). Catalysed by gamma-glutamyltranspeptidase / glutathione hydrolase: ggt.
- R-S-Glutathione => R-S-Cysteinylglycine + L-Glutamate. R-S-Glutathione + H2O <=> R-S-Cysteinylglycine + L-Glutamate (R03916, EC 2.3.2.2). Catalysed by gamma-glutamyltranspeptidase / glutathione hydrolase: ggt.
- NADP+ => NADPH. Isocitrate + NADP+ <=> 2-Oxoglutarate + CO2 + NADPH + H+ (R00267, EC 1.1.1.42). Catalysed by isocitrate dehydrogenase: icd (NP439_16880).
- NADP+ => NADPH. 6-Phospho-D-gluconate + NADP+ <=> D-Ribulose 5-phosphate + CO2 + NADPH + H+ (R01528, EC 1.1.1.44). Catalysed by 6-phosphogluconate dehydrogenase: gndA (NP439_01165), gnd (NP439_03450).
- NADP+ => NADPH. beta-D-Glucose 6-phosphate + NADP+ <=> D-Glucono-1,5-lactone 6-phosphate + NADPH + H+ (R02736, EC 1.1.1.363, 1.1.1.49). Catalysed by glucose-6-phosphate 1-dehydrogenase: zwf (NP439_21490).

Name of this pathway: Glutathione metabolism - Oceanobacillus jeddahense
KEGG pathway ojd00480
Class: Metabolism > Metabolism of other amino acids
